Organism: Chenopodium quinoa
Source: MapMan bin assignment (PLAZA 5.0)

Genes assigned to this bin (5):
AUR62007789, LOC110682463, LOC110685762, LOC110702134, LOC110716299

MapMan bin: Phytohormone action > signalling peptides > NCRP (non-cysteine-rich-peptide) category > PNP-peptide activity > PNP peptide receptor (PNP-R)
Identifier: 11.10.1.12.2
Parent bin: Phytohormone action > signalling peptides > NCRP (non-cysteine-rich-peptide) category > PNP-peptide activity
